Shewanella oneidensis MR-1: enzymatic reactions outside pathways, EC 1.97

Source: SONE211586Cyc

Reactions:
- S-adenosyl-L-methionine + an inactive ribonucleoside triphosphate reductase + a reduced flavodoxin => an active ribonucleoside triphosphate reductase + 5'-deoxyadenosine + L-methionine + a flavodoxin semiquinone + H+ (EC 1.97.1; RNTRACTIV-RXN)
   enzyme: anaerobic ribonucleoside-triphosphate reductase activating protein NrdG, encoded by nrdG (SO_2833); located in cytosol
- S-adenosyl-L-methionine + a [formate C acetyltransferase]-glycine + a reduced flavodoxin => a [formate C acetyltransferase]-glycin -2-yl radical + 5'-deoxyadenosine + L-methionine + a flavodoxin semiquinone + H+ (EC 1.97.1.4; TDCEACT-RXN)
   enzyme: pyruvate formate-lyase 1 activating enzyme PflA, encoded by pflA (SO_2913); located in cytosol
   enzyme: anaerobic ribonucleoside-triphosphate reductase activating protein NrdG, encoded by nrdG (SO_2833); located in cytosol
